Methylglyoxal degradation in Candidatus Accumulibacter cognatus

Class: Secondary metabolite metabolism. Proteins placed by automatic annotation (unreviewed entries).

Sub-pathway: (R)-lactate from methylglyoxal
Step 1 of 2: lactoylglutathione lyase (EC 4.4.1.5). Genes: gloA (AW06_002801, A0A080MFH0)
  (R)-S-lactoylglutathione = methylglyoxal + glutathione [RHEA:19069]
Step 2 of 2: hydroxyacylglutathione hydrolase (EC 3.1.2.6). Genes: gloB (AW06_001810, A0A080M7D4)
  an S-(2-hydroxyacyl)glutathione + H2O = a 2-hydroxy carboxylate + glutathione + H(+) [RHEA:21864]
